A KEGG organism pathway
Organism: Atta colombica (Eukaryotes > Animals > Insects > Hymenoptera)
Genes are placed on KEGG's reference pathway by orthology. The organism may not use every step.
Only part of this genome's gene assignments is listed here.

[Reaction sequence 1]
(1) GTP => Formamidopyrimidine nucleoside triphosphate. GTP + H2O <=> Formamidopyrimidine nucleoside triphosphate (R00428, EC 3.5.4.16). Catalysed by GTP cyclohydrolase IA: Pu (108693325).
(2) Formamidopyrimidine nucleoside triphosphate => 2,5-Diaminopyrimidine nucleoside triphosphate. Formamidopyrimidine nucleoside triphosphate + H2O <=> 2,5-Diaminopyrimidine nucleoside triphosphate + Formate (R05046, EC 3.5.4.16). Catalysed by GTP cyclohydrolase IA: Pu.
(3) 2,5-Diaminopyrimidine nucleoside triphosphate <=> 2,5-Diamino-6-(5'-triphosphoryl-3',4'-trihydroxy-2'-oxopentyl)-amino-4-oxopyrimidine (R05048, EC 3.5.4.16). Catalysed by GTP cyclohydrolase IA: Pu.
(4) 2,5-Diamino-6-(5'-triphosphoryl-3',4'-trihydroxy-2'-oxopentyl)-amino-4-oxopyrimidine => 7,8-Dihydroneopterin 3'-triphosphate. 7,8-Dihydroneopterin 3'-triphosphate + H2O <=> 2,5-Diamino-6-(5'-triphosphoryl-3',4'-trihydroxy-2'-oxopentyl)-amino-4-oxopyrimidine (R04639, EC 3.5.4.16). Catalysed by GTP cyclohydrolase IA: Pu.
(5) 7,8-Dihydroneopterin 3'-triphosphate => 6-Pyruvoyltetrahydropterin. 7,8-Dihydroneopterin 3'-triphosphate <=> 6-Pyruvoyltetrahydropterin + Triphosphate (R04286, EC 4.2.3.12). Catalysed by 6-pyruvoyltetrahydropterin/6-carboxytetrahydropterin synthase: purple (108692817).
(6) 6-Pyruvoyltetrahydropterin => Tetrahydrobiopterin. Tetrahydrobiopterin + 2 NADP+ <=> 6-Pyruvoyltetrahydropterin + 2 NADPH + 2 H+ (R08208, EC 1.1.1.153). Catalysed by sepiapterin reductase: Sptr (108688491).

[Reaction sequence 2 (genes listed for only part of it)]
(1) GTP => Formamidopyrimidine nucleoside triphosphate. Reaction R00428 (Pu), as in step 1 of reaction sequence 1.
(2) Formamidopyrimidine nucleoside triphosphate => 2,5-Diaminopyrimidine nucleoside triphosphate. Reaction R05046 (Pu), as in step 2 of reaction sequence 1.
(3) 2,5-Diaminopyrimidine nucleoside triphosphate => 2,5-Diamino-6-(5'-triphosphoryl-3',4'-trihydroxy-2'-oxopentyl)-amino-4-oxopyrimidine. Reaction R05048 (Pu), as in step 3 of reaction sequence 1.
(4) 2,5-Diamino-6-(5'-triphosphoryl-3',4'-trihydroxy-2'-oxopentyl)-amino-4-oxopyrimidine => 7,8-Dihydroneopterin 3'-triphosphate. Reaction R04639 (Pu), as in step 4 of reaction sequence 1.
(5) 7,8-Dihydroneopterin 3'-triphosphate => Dihydroneopterin phosphate. Reaction R04638.
(6) Dihydroneopterin phosphate => 7,8-Dihydroneopterin. Reaction R04621.
  Alternative to steps 5-6: 7,8-Dihydroneopterin 3'-triphosphate => 7,8-Dihydroneopterin. 7,8-Dihydroneopterin 3'-triphosphate + 3 H2O <=> 7,8-Dihydroneopterin + 3 Orthophosphate (R04620, EC 3.1.3.1). Catalysed by alkaline phosphatase: 108687864, Alp12 (108688870), 108693569.
(7) 7,8-Dihydroneopterin => 6-(Hydroxymethyl)-7,8-dihydropterin. Reaction R03504.
(8) 6-(Hydroxymethyl)-7,8-dihydropterin => 6-Hydroxymethyl-7,8-dihydropterin diphosphate. Reaction R03503.
(9) From the product of step 7: 6-(Hydroxymethyl)-7,8-dihydropterin => Dihydropteroate. Reaction R03066.
(10) From the product of step 8: 6-Hydroxymethyl-7,8-dihydropterin diphosphate => Dihydropteroate. Reaction R03067.
(11) Dihydropteroate => Dihydrofolate. ATP + Dihydropteroate + L-Glutamate <=> ADP + Orthophosphate + Dihydrofolate (R02237, EC 6.3.2.17). Catalysed by folylpolyglutamate synthase: Fpgs1 (108695076).
(12) Dihydrofolate <=> Tetrahydrofolate. Tetrahydrofolate + NAD+ <=> Dihydrofolate + NADH + H+ (R00936, EC 1.5.1.3). Catalysed by dihydrofolate reductase: Dhfr (108688854). Alternatively: Tetrahydrofolate + NADP+ <=> Dihydrofolate + NADPH + H+ (R00939, EC 1.5.1.3). Catalysed by dihydrofolate reductase: Dhfr.

[Reaction sequence 3 (genes listed for only part of it)]
(1) GTP => (8S)-3',8-Cyclo-7,8-dihydroguanosine 5'-triphosphate. Reaction R09394.
(2) (8S)-3',8-Cyclo-7,8-dihydroguanosine 5'-triphosphate => Precursor Z. Reaction R11372.
(3) Precursor Z => Molybdopterin. Precursor Z + 2 Thiocarboxy-[sulfur-carrier protein] <=> Molybdopterin + 2 Sulfur-carrier protein (R09395, EC 2.8.1.12). Catalysed by molybdopterin synthase catalytic subunit: Mocs2B (108685640).
(4) Molybdopterin => Adenylated molybdopterin. ATP + Molybdopterin <=> Diphosphate + Adenylated molybdopterin (R09726, EC 2.7.7.75). Catalysed by gephyrin: 108688614.
(5) Adenylated molybdopterin => Molybdoenzyme molybdenum cofactor. Adenylated molybdopterin + Molybdate <=> Molybdoenzyme molybdenum cofactor + AMP + H2O (R09735, EC 2.10.1.1). Catalysed by gephyrin: 108688614.

[Further reactions]
  7,8-Dihydroneopterin 3'-triphosphate => 6-Carboxy-5,6,7,8-tetrahydropterin. 7,8-Dihydroneopterin 3'-triphosphate + H2O <=> 6-Carboxy-5,6,7,8-tetrahydropterin + Acetaldehyde + Triphosphate (R09959, EC 4.1.2.50). Catalysed by 6-pyruvoyltetrahydropterin/6-carboxytetrahydropterin synthase: purple.
  Dihydrofolate <=> Folate. Dihydrofolate + NAD+ <=> Folate + NADH + H+ (R02235, EC 1.5.1.3). Catalysed by dihydrofolate reductase: Dhfr.
  Folate => Tetrahydrofolate. Tetrahydrofolate + 2 NAD+ <=> Folate + 2 NADH + 2 H+ (R00937, EC 1.5.1.3). Catalysed by dihydrofolate reductase: Dhfr.
  Tetrahydrofolate <=> THF-L-glutamate. ATP + Tetrahydrofolate + L-Glutamate <=> ADP + Orthophosphate + THF-L-glutamate (R00942, EC 6.3.2.17). Catalysed by folylpolyglutamate synthase: Fpgs1.
  Folate => Tetrahydrofolate. Tetrahydrofolate + 2 NADP+ <=> Folate + 2 NADPH + 2 H+ (R00940, EC 1.5.1.3). Catalysed by dihydrofolate reductase: Dhfr.
  Dihydrofolate <=> Folate. Dihydrofolate + NADP+ <=> Folate + NADPH + H+ (R02236, EC 1.5.1.3). Catalysed by dihydrofolate reductase: Dhfr.
  6-Pyruvoyltetrahydropterin => 6-Lactoyl-5,6,7,8-tetrahydropterin. 6-Lactoyl-5,6,7,8-tetrahydropterin + NADP+ <=> 6-Pyruvoyltetrahydropterin + NADPH + H+ (R04285, EC 1.1.1.184, 1.1.1.21). Catalysed by aldehyde reductase: 108684462; carbonyl reductase 1: 108687511, 108688199.
  6-Lactoyl-5,6,7,8-tetrahydropterin => Tetrahydrobiopterin. Tetrahydrobiopterin + NADP+ <=> 6-Lactoyl-5,6,7,8-tetrahydropterin + NADPH + H+ (R01813, EC 1.1.1.153). Catalysed by sepiapterin reductase: Sptr.
  Tetrahydrobiopterin => 4a-Hydroxytetrahydrobiopterin. L-Phenylalanine + Tetrahydrobiopterin + Oxygen <=> L-Tyrosine + 4a-Hydroxytetrahydrobiopterin (R07211, EC 1.14.16.1). Catalysed by phenylalanine-4-hydroxylase: Hn (108693917).
  4a-Hydroxytetrahydrobiopterin => Dihydrobiopterin. 4a-Hydroxytetrahydrobiopterin <=> Dihydrobiopterin + H2O (R04734, EC 4.2.1.96). Catalysed by 4a-hydroxytetrahydrobiopterin dehydratase: Pcd (108692877).
  Dihydrobiopterin <=> Tetrahydrobiopterin. Dihydrobiopterin + NADH + H+ <=> Tetrahydrobiopterin + NAD+ (R01793, EC 1.5.1.34). Catalysed by dihydropteridine reductase: Dhpr (108689053).
  Tetrahydrobiopterin => 4a-Hydroxytetrahydrobiopterin. L-Tyrosine + Tetrahydrobiopterin + Oxygen <=> 3,4-Dihydroxy-L-phenylalanine + 4a-Hydroxytetrahydrobiopterin (R07212, EC 1.14.16.2). Catalysed by tyrosine 3-monooxygenase: ple (108687694).
  Tetrahydrobiopterin => 4a-Hydroxytetrahydrobiopterin. L-Tryptophan + Tetrahydrobiopterin + Oxygen <=> 5-Hydroxy-L-tryptophan + 4a-Hydroxytetrahydrobiopterin (R07213, EC 1.14.16.4). Catalysed by tryptophan 5-monooxygenase: Trhn (108687650).
  Dihydrobiopterin <=> Tetrahydrobiopterin. Dihydrobiopterin + NADPH + H+ <=> Tetrahydrobiopterin + NADP+ (R01794, EC 1.5.1.34). Catalysed by dihydropteridine reductase: Dhpr.
  7,8-Dihydrobiopterin => Tetrahydrobiopterin. Tetrahydrobiopterin + NADP+ <=> 7,8-Dihydrobiopterin + NADPH + H+ (R11765, EC 1.5.1.3). Catalysed by dihydrofolate reductase: Dhfr.
  Sepiapterin => 7,8-Dihydrobiopterin. 7,8-Dihydrobiopterin + NADP+ <=> Sepiapterin + NADPH + H+ (R02975, EC 1.1.1.153, 1.1.1.184). Catalysed by sepiapterin reductase: Sptr; carbonyl reductase 1: 108687511, 108688199.
  6-Pyruvoyltetrahydropterin => 6-(1'-Hydroxy-2'-oxopropyl)-tetrahydropterin. 6-(1'-Hydroxy-2'-oxopropyl)-tetrahydropterin + NADP+ <=> 6-Pyruvoyltetrahydropterin + NADPH + H+ (R11763, EC 1.1.1.153). Catalysed by sepiapterin reductase: Sptr.
  6-(1'-Hydroxy-2'-oxopropyl)-tetrahydropterin => Tetrahydrobiopterin. Tetrahydrobiopterin + NADP+ <=> 6-(1'-Hydroxy-2'-oxopropyl)-tetrahydropterin + NADPH + H+ (R11764, EC 1.1.1.21). Catalysed by aldehyde reductase: 108684462.
  Molybdoenzyme molybdenum cofactor => Thio-molybdenum cofactor. Molybdoenzyme molybdenum cofactor + L-Cysteine + Reduced acceptor + H+ <=> Thio-molybdenum cofactor + L-Alanine + H2O + Acceptor (R11583, EC 2.8.1.9). Catalysed by molybdenum cofactor sulfurtransferase: 108687330, mal (108687406).
  THF-polyglutamate <=> THF-polyglutamate. ATP + THF-polyglutamate(n) + L-Glutamate <=> ADP + Orthophosphate + THF-polyglutamate(n+1) (R04241, EC 6.3.2.17). Catalysed by folylpolyglutamate synthase: Fpgs1.

This pathway is Folate biosynthesis - Atta colombica.
KEGG pathway acoc00790
Class: Metabolism > Metabolism of cofactors and vitamins

[Modules complete in this genome]
  Tetrahydrobiopterin biosynthesis, GTP => BH4 (M00842)
